Organism: Hylemonella gracilis ATCC 19624. Proteins placed by automatic annotation (unreviewed entries).

Member: phosphogluconate dehydratase (EC 4.2.1.12). Genes: edd (HGR_10450, F3KUF6)
  6-phospho-D-gluconate = 2-dehydro-3-deoxy-6-phospho-D-gluconate + H2O [RHEA:17277]

Pathway: Entner-Doudoroff pathway (carbohydrate metabolism) in Hylemonella gracilis ATCC 19624.
